Organism: Glarea lozoyensis 74030. Proteins placed by automatic annotation (unreviewed entries).

Sub-pathway: phosphatidylethanolamine from CDP-diacylglycerol
Step 2 of 2: phosphatidylserine decarboxylase (EC 4.1.1.65). Genes: PSD2 (M7I_3750, H0EMB9)
  a 1,2-diacyl-sn-glycero-3-phospho-L-serine + H(+) = a 1,2-diacyl-sn-glycero-3-phosphoethanolamine + CO2 [RHEA:20828]

Not placed at a step:
Other members. Genes: M7I_6011 (H0ETE9)

Pathway: phosphatidylethanolamine biosynthesis (phospholipid metabolism) in Glarea lozoyensis 74030.
